EMBL GEMs Hymenobacter coccineus CCM 8649: Folate Metabolism
Organism: Hymenobacter coccineus CCM 8649
10 reactions and 9 genes.
The model file names no subsystems; reactions are grouped by the subsystem or pathway that their identifiers have in BiGG, VMH, KEGG or MetaCyc, so a group may be only a fragment of its pathway.

1. Alkaline phosphatase  Dihydroneopterin, EC 3.1.3.1
   2-Amino-4-hydroxy-6-(erythro-1,2,3-trihydroxypropyl)dihydropteridine triphosphate + 3 H2O → Dihydroneopterin + 2 H+ + 3 Phosphate  (cytosol)
   Genes: WP_094123113.1

2. Folate reductase, EC 1.5.1.3
   NADPH + Folate → 7,8-Dihydrofolate + NADP+  (cytosol)
   Genes: WP_070740288.1

3. Glycolaldehyde dehydrogenase, EC 1.2.1.21
   Glycolaldehyde + H2O + NAD+ → Glycolate + 2 H+ + NADH  (cytosol)
   Genes: WP_070742634.1

4. Methylenetetrahydrofolate dehydrogenase (NADP), EC 1.5.1.5
   5,10-Methylenetetrahydrofolate + NADP+ ⇌ 5,10-Methenyltetrahydrofolate + NADPH  (cytosol)
   Genes: WP_070745379.1

5. Methenyltetrahydrofolate cyclohydrolase, EC 3.5.4.9
   H2O + 5,10-Methenyltetrahydrofolate ⇌ 10-Formyltetrahydrofolate + H+  (cytosol)
   Genes: WP_070744434.1 or WP_070745379.1

6. Formyltetrahydrofolate deformylase, EC 3.5.1.10
   10-Formyltetrahydrofolate + H2O → Formate + H+ + 5,6,7,8-Tetrahydrofolate  (cytosol)
   Genes: WP_094123199.1

7. Formate-tetrahydrofolate ligase, EC 6.3.4.3
   ATP + Formate + 5,6,7,8-Tetrahydrofolate → 10-Formyltetrahydrofolate + ADP + Phosphate  (cytosol)
   Genes: WP_070744434.1

8. Tetrahydrofolate aminomethyltransferase, EC 2.1.2.10
   H2O + 5,10-Methenyltetrahydrofolate → 5-Formyltetrahydrofolate + H+  (cytosol)
   Genes: WP_070746166.1

9. Aminomethyltransferase, EC 2.1.2.10
   5-Formyltetrahydrofolate + H+ → H2O + 5,10-Methenyltetrahydrofolate  (cytosol)
   Genes: WP_070747020.1

10. 5,10-methylenetetrahydrofolate reductase (NADH), EC 1.5.1.20
   2 H+ + 5,10-Methylenetetrahydrofolate + NADH → 5-Methyltetrahydrofolate + NAD+  (cytosol)
   Genes: WP_070747826.1